Pathway: ABC transporters - Scomber scombrus (Atlantic mackerel)
KEGG pathway ssco02010
Organism: Scomber scombrus (Atlantic mackerel) (Eukaryotes > Animals > Fishes > other Teleostei)
Projected from a reference pathway through KEGG orthologs, so not all of it need apply to this organism.
Class: Environmental Information Processing > Membrane transport

Genes:
- cftr (133981628): (RefSeq) LOW QUALITY PROTEIN: cystic fibrosis transmembrane conductance regulator [K05031; EC 5.6.1.6]
- abcc8 (133982310): ATP-binding cassette subfamily C (CFTR/MRP) member 8 [K05032]
- abcc9 (134004735): ATP-binding cassette subfamily C (CFTR/MRP) member 9 [K05033]
- abca7 (133984267): ATP-binding cassette, subfamily A (ABC1), member 1 [K05641]
- abca1b (133986074): ATP-binding cassette, subfamily A (ABC1), member 1 [K05641]
- 133988164: ATP-binding cassette, subfamily A (ABC1), member 1 [K05641]
- 134005861: ATP-binding cassette, subfamily A (ABC1), member 1 [K05641]
- abca2 (133978917): ATP-binding cassette, subfamily A (ABC1), member 2 [K05642]
- abca3b (133999576): ATP-binding cassette, subfamily A (ABC1), member 3 [K05643]
- 133991080: ATP-binding cassette, subfamily A (ABC1), member 4 [K05644]
- abca4a (134001909): ATP-binding cassette, subfamily A (ABC1), member 4 [K05644]
- abca12 (133992615): ATP-binding cassette, subfamily A (ABC1), member 12 [K05646]
- tap1 (133983225): (RefSeq) antigen peptide transporter 1 [K05653; EC 7.4.2.14]
- tap2a (133996478): (RefSeq) antigen peptide transporter 2a [K05654; EC 7.4.2.14]
- tap2t (134003300): (RefSeq) antigen peptide transporter 2 [K05654; EC 7.4.2.14]
- abcb8 (133990406): ATP-binding cassette, subfamily B (MDR/TAP), member 8 [K05655]
- abcb10 (133982514): ATP-binding cassette, subfamily B (MDR/TAP), member 10 [K05657]
- abcb4 (133984062): (RefSeq) ATP-binding cassette, sub-family B (MDR/TAP), member 4 [K05658; EC 7.6.2.2]
- abcb6b (133993336): ATP-binding cassette, subfamily B (MDR/TAP), member 6 [K05661]
- abcb6a (134006604): ATP-binding cassette, subfamily B (MDR/TAP), member 6 [K05661]
- abcb7 (133985733): ATP-binding cassette, subfamily B (MDR/TAP), member 7 [K05662]
- abcb11a (133992503): ATP-binding cassette, subfamily B (MDR/TAP), member 11 [K05664]
- 134006654: ATP-binding cassette, subfamily B (MDR/TAP), member 11 [K05664]
- 133995802: LOW QUALITY PROTEIN: multidrug resistance-associated protein 1-like [K05665; EC 7.6.2.3]
- abcc1 (133999192): (RefSeq) multidrug resistance-associated protein 1 [K05665; EC 7.6.2.3]
- abcc6a (134001926): (RefSeq) multidrug resistance-associated protein 1 [K05665; EC 7.6.2.3]
- abcc2 (133992362): ATP-binding cassette, subfamily C (CFTR/MRP), member 2 [K05666]
- abcc3 (134002954): ATP-binding cassette, subfamily C (CFTR/MRP), member 3 [K05667]
- abcc5 (133981084): ATP-binding cassette, subfamily C (CFTR/MRP), member 5 [K05668]
- wu:fb13g09 (133986245): ATP-binding cassette, subfamily C (CFTR/MRP), member 5 [K05668]
- abcc12 (133980981): ATP-binding cassette, subfamily C (CFTR/MRP), member 12 [K05672]
- 133999695: ATP-binding cassette, subfamily C (CFTR/MRP), member 12 [K05672]
- 133976618: ATP-binding cassette sub-family C member 4-like [K05673]
- abcc10 (133998128): ATP-binding cassette, subfamily C (CFTR/MRP), member 10 [K05674]
- abcd1 (133987869): (RefSeq) ATP-binding cassette sub-family D member 1 [K05675; EC 7.6.2.4]
- 134004597: ATP-binding cassette sub-family D member 2-like [K05676; EC 7.6.2.4]
- abcd3a (134002178): (RefSeq) ATP-binding cassette sub-family D member 3a [K05677; EC 7.6.2.4]
- abcd4 (133997455): (RefSeq) ATP-binding cassette sub-family D member 4 isoform X1 [K05678; EC 7.6.2.8]
- abcg1 (133979991): ATP-binding cassette, subfamily G (WHITE), member 1 [K05679]
- 133980397: ATP-binding cassette, subfamily G (WHITE), member 4 [K05680]
- abcg4a (133994000): ATP-binding cassette, subfamily G (WHITE), member 4 [K05680]
- abcg2d (133991656): ATP-binding cassette, subfamily G (WHITE), member 2 [K05681]
- abcg2b (133995041): ATP-binding cassette, subfamily G (WHITE), member 2 [K05681]
- 134006189: ATP-binding cassette, subfamily G (WHITE), member 2 [K05681]
- abcg5 (133992202): ATP-binding cassette, subfamily G (WHITE), member 5 (sterolin 1) [K05683]
- abcg8 (133992201): ATP-binding cassette, subfamily G (WHITE), member 8 (sterolin 2) [K05684]
